A KEGG organism pathway
Organism: Flavobacterium ammoniigenes (Prokaryotes > Bacteria > Bacteroidota > Flavobacterium)
Genes are placed on KEGG's reference pathway by orthology. The organism may not use every step.

Reactions:
- Glutathione => Glutathione disulfide. Hydrogen peroxide + 2 Glutathione <=> Glutathione disulfide + 2 H2O (R00274, EC 1.11.1.9). Catalysed by glutathione peroxidase: bsaA (GENT5_15300).
- Glutathione => Cys-Gly + L-Glutamate. Glutathione + H2O <=> Cys-Gly + L-Glutamate (R00494, EC 3.4.19.13). Catalysed by gamma-glutamyltranspeptidase / glutathione hydrolase: ggt (GENT5_17830).
- Cys-Gly => Glycine + L-Cysteine. Cys-Gly + H2O <=> L-Cysteine + Glycine (R00899, EC 3.4.13.-). Catalysed by dipeptidase D: pepD (GENT5_19320).
- Glutathione + L-Amino acid => (5-L-Glutamyl)-L-amino acid + Cys-Gly. Glutathione + L-Amino acid <=> Cys-Gly + (5-L-Glutamyl)-L-amino acid (R01262, EC 2.3.2.2). Catalysed by gamma-glutamyltranspeptidase / glutathione hydrolase: ggt.
- R-S-Glutathione => R-S-Cysteinylglycine + L-Glutamate. R-S-Glutathione + H2O <=> R-S-Cysteinylglycine + L-Glutamate (R03916, EC 2.3.2.2). Catalysed by gamma-glutamyltranspeptidase / glutathione hydrolase: ggt.
- R-S-Cysteinylglycine => S-Substituted L-cysteine + Glycine. R-S-Cysteinylglycine + H2O <=> S-Substituted L-cysteine + Glycine (R04951, EC 3.4.13.-). Catalysed by dipeptidase D: pepD.
- NADP+ => NADPH. Isocitrate + NADP+ <=> 2-Oxoglutarate + CO2 + NADPH + H+ (R00267, EC 1.1.1.42). Catalysed by isocitrate dehydrogenase: GENT5_18460.

The pathway described above: Glutathione metabolism - Flavobacterium ammoniigenes
KEGG pathway fan00480
Class: Metabolism > Metabolism of other amino acids
